Organism: Natronobacterium gregoryi SP2. Proteins placed by automatic annotation (unreviewed entries).

Sub-pathway: glycine from L-serine
Step 1 of 1: glycine hydroxymethyltransferase (EC 2.1.2.1). Genes: glyA (Natgr_3637, L0ALH8)
  (6R)-5,10-methylene-5,6,7,8-tetrahydrofolate + glycine + H2O = (6S)-5,6,7,8-tetrahydrofolate + L-serine [RHEA:15481]

Pathway: glycine biosynthesis (amino-acid biosynthesis) in Natronobacterium gregoryi SP2.
